Organism: Microterricola viridarii. Proteins placed by automatic annotation (unreviewed entries).

Sub-pathway: isopentenyl diphosphate from 1-deoxy-D-xylulose 5-phosphate
Step 1 of 6: 1-deoxy-D-xylulose-5-phosphate reductoisomerase (EC 1.1.1.267). Genes: dxr (AWU67_02890, A0A0Y0N651), dxr (SAMN04489834_1377, A0A1H1RSU5)
  2-C-methyl-D-erythritol 4-phosphate + NADP(+) = 1-deoxy-D-xylulose 5-phosphate + NADPH + H(+) [RHEA:13717]
Step 3 of 6: 4-(cytidine 5'-diphospho)-2-C-methyl-D-erythritol kinase (EC 2.7.1.148). Genes: ispE (AWU67_09900, A0A109QXZ8), ispE (SAMN04489834_2911, A0A1H1XWV5)
  4-CDP-2-C-methyl-D-erythritol + ATP = 4-CDP-2-C-methyl-D-erythritol 2-phosphate + ADP + H(+) [RHEA:18437]
Step 4 of 6: 2-C-methyl-D-erythritol 2,4-cyclodiphosphate synthase (EC 4.6.1.12); 2-C-methyl-D-erythritol 4-phosphate cytidylyltransferase (EC 2.7.7.60). Genes: ispDF (AWU67_10980, A0A109QY04), ispDF (SAMN04489834_3155, A0A1H1YPA5)
  4-CDP-2-C-methyl-D-erythritol 2-phosphate = 2-C-methyl-D-erythritol 2,4-cyclic diphosphate + CMP [RHEA:23864]
  2-C-methyl-D-erythritol 4-phosphate + CTP + H(+) = 4-CDP-2-C-methyl-D-erythritol + diphosphate [RHEA:13429]
Step 5 of 6: (E)-4-hydroxy-3-methylbut-2-enyl-diphosphate synthase (flavodoxin) (EC 1.17.7.3). Genes: ispG (AWU67_09140, A0A109QWX7), ispG (SAMN04489834_2728, A0A1H1XAH3)
  (2E)-4-hydroxy-3-methylbut-2-enyl diphosphate + oxidized [flavodoxin] + H2O + 2 H(+) = 2-C-methyl-D-erythritol 2,4-cyclic diphosphate + reduced [flavodoxin] [RHEA:43604]
Step 6 of 6: 4-hydroxy-3-methylbut-2-enyl diphosphate reductase (EC 1.17.7.4). Genes: ispH (AWU67_09490, A0A0X8E260)
  isopentenyl diphosphate + 2 oxidized [2Fe-2S]-[ferredoxin] + H2O = (2E)-4-hydroxy-3-methylbut-2-enyl diphosphate + 2 reduced [2Fe-2S]-[ferredoxin] + 2 H(+) [RHEA:24488]
  dimethylallyl diphosphate + 2 oxidized [2Fe-2S]-[ferredoxin] + H2O = (2E)-4-hydroxy-3-methylbut-2-enyl diphosphate + 2 reduced [2Fe-2S]-[ferredoxin] + 2 H(+) [RHEA:24825]
Step 6 of 6: 4-hydroxy-3-methylbut-2-enyl diphosphate reductase (EC 1.17.7.4). Genes: ispH (SAMN04489834_2818, A0A1H1XKF9)
  dimethylallyl diphosphate + 2 oxidized [2Fe-2S]-[ferredoxin] + H2O = (2E)-4-hydroxy-3-methylbut-2-enyl diphosphate + 2 reduced [2Fe-2S]-[ferredoxin] + 2 H(+) [RHEA:24825]
  isopentenyl diphosphate + 2 oxidized [2Fe-2S]-[ferredoxin] + H2O = (2E)-4-hydroxy-3-methylbut-2-enyl diphosphate + 2 reduced [2Fe-2S]-[ferredoxin] + 2 H(+) [RHEA:24488]

Pathway: isopentenyl diphosphate biosynthesis via DXP pathway (isoprenoid biosynthesis) in Microterricola viridarii.
